Organism: Jeotgalibacillus malaysiensis. Proteins placed by automatic annotation (unreviewed entries).

Sub-pathway: 2-amino-4-hydroxy-6-hydroxymethyl-7,8-dihydropteridine diphosphate from 7,8-dihydroneopterin triphosphate
Step 3 of 4: dihydroneopterin aldolase (EC 4.1.2.25). Genes: JMA_00980 (A0A0B5AGF2)
  7,8-dihydroneopterin = 6-hydroxymethyl-7,8-dihydropterin + glycolaldehyde [RHEA:10540]
Step 4 of 4: 2-amino-4-hydroxy-6-hydroxymethyldihydropteridine diphosphokinase (EC 2.7.6.3). Genes: JMA_00990 (A0A0B5AH65)
  6-hydroxymethyl-7,8-dihydropterin + ATP = (7,8-dihydropterin-6-yl)methyl diphosphate + AMP + H(+) [RHEA:11412]

Sub-pathway: 7,8-dihydrofolate from 2-amino-4-hydroxy-6-hydroxymethyl-7,8-dihydropteridine diphosphate and 4-aminobenzoate
Step 1 of 2: dihydropteroate synthase (EC 2.5.1.15). Genes: JMA_00970 (A0A0B5AN56)
  (7,8-dihydropterin-6-yl)methyl diphosphate + 4-aminobenzoate = 7,8-dihydropteroate + diphosphate [RHEA:19949]

Sub-pathway: 5,6,7,8-tetrahydrofolate from 7,8-dihydrofolate
Step 1 of 1: dihydrofolate reductase (EC 1.5.1.3). Genes: JMA_19180 (A0A0B5ALW2)
  (6S)-5,6,7,8-tetrahydrofolate + NADP(+) = 7,8-dihydrofolate + NADPH + H(+) [RHEA:15009]

Not placed at a step:
Other members. Genes: JMA_42480 (A0A0B5ATM5)

Pathway: tetrahydrofolate biosynthesis (cofactor biosynthesis) in Jeotgalibacillus malaysiensis.
